GDP-L-fucose biosynthesis via de novo pathway in Thinocorus orbignyianus

Class: Nucleotide-sugar biosynthesis. Proteins placed by automatic annotation (unreviewed entries).

Sub-pathway: GDP-L-fucose from GDP-alpha-D-mannose
Step 1 of 2: GDP-mannose 4,6-dehydratase (EC 4.2.1.47). Genes: Gmds (THIORB_R11749, A0A7L1XGQ8)
  GDP-alpha-D-mannose = GDP-4-dehydro-alpha-D-rhamnose + H2O [RHEA:23820]
Step 2 of 2: GDP-L-fucose synthase (EC 1.1.1.271). Genes: Tsta3 (THIORB_R05417, A0A7L1XHC5)
  GDP-beta-L-fucose + NADP(+) = GDP-4-dehydro-alpha-D-rhamnose + NADPH + H(+) [RHEA:18885]
